Clusters of the STRING functional association network
Organism: Hafnia alvei

ABC-type polyamine transporter activity, and Transport-associated OB, type 2: ANC39386.1, ydcU, ANC39388.1, potF_2, potA, potB, potC, potD, rumB, ANC42574.1, ANC42575.1, ANC42576.1, potG, ANC42578.1
ABC-type polyamine transporter activity, and Spermidine/putrescine ABC transporter, ATP-binding subunit: potA, potB, potC, potD, ANC42575.1, ANC42576.1, potG, ANC42578.1
Mixed, incl. Organic phosphonate metabolic process, and Histidine metabolism: ANC38943.1, ANC38944.1, proX, ANC39019.1, ANC39020.1, ANC39021.1, ANC42623.1, ANC39022.1, ANC39023.1, yajD, ANC39217.1, ANC42630.1, ANC39229.1, ANC39230.1, ANC39231.1, ANC39232.1, hutU, hutH, ANC39600.1, ANC39601.1, phnC, ANC39603.1, phnE, ANC39605.1, ANC39606.1, phnH, ANC39608.1, ANC39609.1, phnK, ANC39611.1, ANC39612.1, phnN, ANC39614.1, phnP, ANC41098.1, qmcA, ANC41100.1, ANC41101.1, hutG, hutI, ANC41683.1, YPO1575
Mixed, incl. Organic phosphonate metabolic process, and Organic phosphonate transport: ANC38943.1, ANC38944.1, proX, ANC39019.1, ANC39020.1, ANC39021.1, ANC42623.1, ANC39022.1, ANC39023.1, ANC39600.1, ANC39601.1, phnC, ANC39603.1, phnE, ANC39605.1, ANC39606.1, phnH, ANC39608.1, ANC39609.1, phnK, ANC39611.1, ANC39612.1, phnN, ANC39614.1, phnP
Organic phosphonate metabolic process, and ABC-type phosphonate transporter activity: phnC, ANC39603.1, phnE, ANC39605.1, ANC39606.1, phnH, ANC39608.1, ANC39609.1, phnK, ANC39611.1, ANC39612.1, phnN
Organic phosphonate metabolic process: ANC39606.1, phnH, ANC39608.1, ANC39609.1, phnK
Mixed, incl. Glycine betaine transport, and Carnitine transmembrane transporter activity: ANC39019.1, ANC39020.1, ANC39021.1, ANC42623.1, ANC39022.1, ANC39023.1
Mixed, incl. Histidine metabolism, and Protease binding: yajD, ANC39217.1, ANC42630.1, ANC39229.1, ANC39230.1, ANC39231.1, ANC39232.1, hutU, hutH, ANC41098.1, qmcA, ANC41100.1, ANC41101.1, hutG, hutI, ANC41683.1, YPO1575
Histidine metabolism, and UbiC transcription regulator-associated: hutU, hutH, ANC41100.1, ANC41101.1, hutG, hutI
Mixed, incl. Steroid metabolic process, and Lysophospholipase activity: yajD, ANC39229.1, ANC39230.1, ANC39231.1, ANC39232.1, ANC41683.1, YPO1575
Mixed, incl. Phosphate ion transport, and Exopolyphosphatase: ANC39567.1, ANC39568.1, glnE, ANC42654.1, ANC39569.1, ANC39570.1, gppA, phoU, pstB2, pstA, pstC, ANC40107.1, ANC40278.1, ANC40279.1, ANC41163.1, ANC41164.1, ANC41165.1, ANC41166.1, ANC41167.1, ANC41168.1, ppk, ANC41170.1, ANC41171.1, pstB, ANC41485.1
Mixed, incl. Phosphate ion transport, and Exopolyphosphatase: gppA, phoU, pstB2, pstA, pstC, ANC40107.1, ANC41163.1, ANC41164.1, ANC41165.1, ANC41166.1, ANC41167.1, ANC41168.1, ppk, ANC41170.1, ANC41171.1, pstB
Phosphate ion transmembrane transport, and PBP domain: pstB2, pstA, pstC, ANC40107.1, ANC41163.1, ANC41170.1, ANC41171.1, pstB
Mixed, incl. DNA replication, and DNA topoisomerase, type IIA-like domain superfamily: recR, ybaB, dnaX, holA, ANC39220.1, ANC42631.1, ANC39224.1, dnaQ, ANC39550.1, dnaG, dnaB, parC, parE, priA, gyrB, recF, dnaN, dnaA, ANC40486.1, holC, yacG, dnaE, hda, gyrA, ANC41584.1, ANC41790.1
DNA replication, and Primosome complex: recR, ybaB, dnaX, holA, ANC42631.1, ANC39224.1, dnaQ, ANC39550.1, dnaG, dnaB, priA, dnaN, ANC40486.1, holC, dnaE, ANC41584.1, ANC41790.1
DNA polymerase III complex, and Bacterial nucleoid: recR, ybaB, dnaX, holA, dnaQ, ANC39550.1, dnaN, holC, dnaE, ANC41584.1, ANC41790.1
Phosphate transporter family, and PhoU-like domain superfamily: ANC39569.1, ANC39570.1, ANC40278.1, ANC40279.1, ANC41485.1
Mixed, incl. Protein transmembrane transport, and RHS protein: ANC42632.1, ANC39245.1, ANC39246.1, ANC39912.1, ANC39913.1, ANC39914.1, ANC42663.1, ANC40059.1, ANC41038.1, ANC41039.1, ANC41040.1, ANC41041.1, ANC41042.1, ANC41043.1, ANC41044.1, ANC41045.1, ANC41046.1, ANC41047.1, ANC41048.1, ANC41049.1, ANC41050.1, ANC41051.1, ANC41052.1, ANC41053.1, ANC41054.1, ANC41055.1, ANC41056.1, A6V27_17585, ANC42053.1, ANC42054.1, ANC42055.1, ANC42056.1, ANC42057.1, ANC42058.1, ANC42435.1, ANC42436.1, ANC42437.1, ANC42438.1, ANC42439.1, ANC42440.1, ANC42830.1, ANC42441.1, ANC42442.1, ANC42443.1, ANC42444.1, ANC42445.1, ANC42446.1, ANC42447.1, ANC42448.1, hcpA_1, ANC42450.1, ANC42451.1, ANC42452.1, YPO1466, YPO0978
DNA polymerase III complex: holA, ANC39550.1, dnaN, holC, dnaE, ANC41584.1
Mixed, incl. Protein transmembrane transport, and Domain of unknown function (DUF4123): ANC39912.1, ANC40059.1, ANC41038.1, ANC41039.1, ANC41040.1, ANC41041.1, ANC41042.1, ANC41043.1, ANC41044.1, ANC41045.1, ANC41046.1, ANC41047.1, ANC41048.1, ANC41049.1, ANC41050.1, ANC41051.1, ANC41052.1, ANC41053.1, ANC41054.1, ANC41055.1, ANC41056.1, A6V27_17585, ANC42053.1, ANC42054.1, ANC42055.1, ANC42056.1, ANC42057.1, ANC42058.1, ANC42435.1, ANC42436.1, ANC42437.1, ANC42438.1, ANC42439.1, ANC42440.1, ANC42830.1, ANC42441.1, ANC42442.1, ANC42443.1, ANC42444.1, ANC42445.1, ANC42446.1, ANC42447.1, ANC42448.1, hcpA_1, ANC42450.1, ANC42451.1, ANC42452.1, YPO1466, YPO0978
Protein transmembrane transport, and Protein refolding: ANC39912.1, ANC40059.1, ANC41038.1, ANC41039.1, ANC41040.1, ANC41041.1, ANC41042.1, ANC41043.1, ANC41044.1, ANC41045.1, ANC41046.1, ANC41047.1, ANC41048.1, ANC41049.1, ANC41050.1, ANC41051.1, ANC41052.1, ANC41053.1, ANC41054.1, ANC41055.1, ANC41056.1, ANC42435.1, ANC42436.1, ANC42437.1, ANC42438.1, ANC42439.1, ANC42440.1, ANC42830.1, ANC42441.1, ANC42442.1, ANC42443.1, ANC42444.1, ANC42445.1, ANC42446.1, ANC42447.1, ANC42448.1, hcpA_1, ANC42450.1, ANC42451.1, ANC42452.1, YPO1466, YPO0978
Protein transmembrane transport, and Protein refolding: ANC39912.1, ANC40059.1, ANC41038.1, ANC41039.1, ANC41040.1, ANC41041.1, ANC41042.1, ANC41043.1, ANC41044.1, ANC41045.1, ANC41046.1, ANC41047.1, ANC41048.1, ANC41049.1, ANC41050.1, ANC41051.1, ANC41052.1, ANC41053.1, ANC41054.1, ANC41055.1, ANC41056.1, ANC42435.1, ANC42436.1, ANC42437.1, ANC42438.1, ANC42439.1, ANC42440.1, ANC42830.1, ANC42442.1, ANC42447.1, ANC42448.1, hcpA_1, ANC42450.1, ANC42451.1, ANC42452.1, YPO1466, YPO0978
Protein transmembrane transport: ANC39912.1, ANC41038.1, ANC41039.1, ANC41040.1, ANC41041.1, ANC41042.1, ANC41043.1, ANC41044.1, ANC41045.1, ANC41046.1, ANC41047.1, ANC41050.1, ANC41051.1, ANC41052.1, ANC41054.1, ANC41055.1, ANC42435.1, ANC42436.1, ANC42437.1, ANC42438.1, ANC42439.1, ANC42440.1, ANC42830.1, ANC42447.1, ANC42448.1, hcpA_1, ANC42450.1, ANC42451.1, ANC42452.1, YPO1466, YPO0978
Protein transmembrane transport: ANC39912.1, ANC41038.1, ANC41039.1, ANC41040.1, ANC41041.1, ANC41042.1, ANC41043.1, ANC41044.1, ANC41045.1, ANC41046.1, ANC41047.1, ANC41050.1, ANC41051.1, ANC41052.1, ANC41054.1, ANC41055.1
Protein transmembrane transport: ANC41038.1, ANC41039.1, ANC41040.1, ANC41041.1, ANC41042.1, ANC41043.1, ANC41044.1, ANC41045.1, ANC41046.1, ANC41050.1, ANC41051.1
Mixed, incl. Type VI secretion system, TssF, and Type VI secretion system TssC-like: ANC41038.1, ANC41039.1, ANC41041.1, ANC41045.1, ANC41046.1
Protein transmembrane transport: ANC42436.1, ANC42437.1, ANC42438.1, ANC42439.1, ANC42440.1, ANC42830.1, hcpA_1, ANC42451.1, ANC42452.1, YPO1466, YPO0978
Mixed, incl. IraD/Gp25-like, and ImpA, N-terminal: ANC42436.1, ANC42437.1, ANC42438.1, ANC42439.1, ANC42440.1, ANC42830.1
Mixed, incl. Type VI secretion system TssC-like, and Type VI secretion system protein DotU: hcpA_1, ANC42451.1, ANC42452.1, YPO1466, YPO0978
Mixed, incl. Host cell: ANC42441.1, ANC42443.1, ANC42444.1, ANC42445.1, ANC42446.1
Mixed, incl. YD repeat, and RHS protein: ANC42054.1, ANC42055.1, ANC42056.1, ANC42057.1, ANC42058.1
Protein of unknown function (DUF2931): ANC39160.1, ANC39161.1, ANC39162.1, ANC39163.1, ANC39164.1
Mixed, incl. Gluconate transporter, and Putative inner membrane exporter, YdcZ: ANC42676.1, ANC40046.1, ANC40047.1, ANC40049.1, ANC40065.1, ANC40066.1, ANC40067.1, ANC40301.1, ANC40302.1, ANC40306.1, ANC40716.1, ANC41010.1, ANC41596.1, ANC41597.1, ANC41679.1, ANC41729.1, ANC41730.1, ANC41731.1, ANC41732.1, ANC41733.1, ANC41734.1, ANC41735.1, ANC41755.1, ANC41756.1
Mixed, incl. Gluconate transporter, and Putative inner membrane exporter, YdcZ: ANC42676.1, ANC40046.1, ANC40047.1, ANC40049.1, ANC40301.1, ANC40302.1, ANC40306.1, ANC40716.1, ANC41010.1, ANC41596.1, ANC41597.1, ANC41679.1, ANC41755.1, ANC41756.1
Mixed, incl. Putative inner membrane exporter, YdcZ, and Glycine transporter: ANC42676.1, ANC40046.1, ANC40047.1, ANC40049.1, ANC40716.1, ANC41010.1, ANC41679.1
Gluconate transporter, and Tetracycline resistance protein TetA/multidrug resistance protein MdtG: ANC40301.1, ANC40302.1, ANC40306.1, ANC41596.1, ANC41597.1
Mixed, incl. Winged helix-turn helix, and Cell cycle: ANC41731.1, ANC41732.1, ANC41733.1, ANC41734.1, ANC41735.1
Mixed, incl. OmpR/PhoB-type DNA-binding domain: ANC38992.1, ANC38993.1, ANC41258.1, ANC41259.1, ANC41260.1, ANC41261.1
Dodecin-like, and Prolyl oligopeptidase family: ANC39675.1, ANC39680.1, ANC39681.1, ANC39682.1, ANC39683.1
Mixed, incl. Bacterial microcompartment, and Translocase: ANC39464.1, ANC39962.1, ANC39963.1, ANC39964.1, ppiC, yjgF, nqrA, nqrB, nqrC, nqrD, nqrE, nqrF, nqrE-2, A6V27_12160, ANC41058.1, ANC41059.1, ANC41400.1, rnfE, rnfG, rnfD, rnfC, rnfB, rnfA, ANC41953.1, ANC42034.1, ANC42035.1, ANC42801.1, ANC42036.1, ANC42297.1, ANC42298.1, ANC42820.1, ANC42299.1, ANC42300.1, eutC, eutB, eutA, ANC42304.1, ANC42306.1, eutN, eutM_2, ANC42311.1, ANC42312.1, ANC42313.1, eutS, ANC42316.1, ANC42317.1
